External stimuli response > temperature > cold response > ICE-CBF cold acclimation transcriptional cascade
Oryza alta, MapMan bin assignment (PLAZA 5.0)

Identifier: 26.4.3.4
Parent bin: External stimuli response > temperature > cold response
Child terms with annotated genes: External stimuli response > temperature > cold response > ICE-CBF cold acclimation transcriptional cascade > transcription factor (ICE1/2) (3)

External stimuli response > temperature > cold response > ICE-CBF cold acclimation transcriptional cascade > transcription factor (ICE1/2) (3):
GWHGAZTO064234, GWHGAZTO006749, GWHGAZTO059077
